# Protein homeostasis > protein quality control > Hsp60 chaperone system > chaperone (Hsp60)

Organism: Sorghum bicolor
Source: MapMan bin assignment (PLAZA 5.0)

Genes assigned to this bin (9):
- LOC110434986 (ruBisCO large subunit-binding protein subunit beta, chloroplastic-like)
- LOC8059238 (ruBisCO large subunit-binding protein subunit alpha)
- LOC8059266 (chaperonin CPN60-1, mitochondrial)
- LOC8059775 (ruBisCO large subunit-binding protein subunit alpha)
- LOC8061075 (chaperonin CPN60-like 2, mitochondrial)
- LOC8061304 (ruBisCO large subunit-binding protein subunit alpha, chloroplastic)
- LOC8066904 (ruBisCO large subunit-binding protein subunit beta, chloroplastic)
- Sobic.001G437801
- Sobic.001G507500

Identifier: 19.1.7.1
Parent bin: Protein homeostasis > protein quality control > Hsp60 chaperone system
